MapMan bin: Lipid metabolism > phytosterol metabolism > phytosterol esterification > phospholipid:sterol acyltransferase
Species: Solanum lycopersicum
Database: MapMan bin assignment (MapMan store resource 539)
Identifier: 5.5.4.1
Parent bin: Lipid metabolism > phytosterol metabolism > phytosterol esterification

Genes assigned to this bin (1):
- Solyc09g072710
